MapMan bin: RNA processing > organelle machinery > RNA modification > C-to-U RNA editing > PPR-type RNA editing factor activities > RNA editing factor (OTP81)
Species: Asparagus officinalis
Database: MapMan bin assignment (PLAZA 5.0)
Identifier: 16.11.3.3.4.48
Parent bin: RNA processing > organelle machinery > RNA modification > C-to-U RNA editing > PPR-type RNA editing factor activities

Genes assigned to this bin (1):
- evm.TU.AsparagusV1_08.3632.V1.1
